DACH2: predicted functional interactions
Reactome functional interaction network. Organism: Homo sapiens.

DACH2 has a predicted functional interaction (classifier score) with IRF9 (0.91), ISX (0.90), KDM3B (0.88), TAF5 (0.89), ZNF382 (0.89), ZXDB (0.89).